L-phenylalanine biosynthesis II in Chrysoparadoxa australica
Subsystem of phaeogem Chrysoparadoxa australica, a genome-scale metabolic model of Chrysoparadoxa australica. It holds 4 reactions and 10 genes.

1. L-Arogenate hydro-lyase (decarboxylating)
   H+ + L-arogenate => CO2 + H2O + L-phenylalanine  (cytosol)
   Genes: (C_australica_Contig_336_14_1) or (C_australica_Contig_1284_6_2) or (C_australica_Contig_3185_3_1 and C_australica_Contig_336_14_1) or (C_australica_Contig_1284_6_2 and C_australica_Contig_4213_1_1)

2. Chorismate pyruvatemutase
   chorismate <=> prephenate  (cytosol)
   Genes: (C_australica_Contig_133_19_12) or (C_australica_Contig_2285_3_1) or (C_australica_Contig_20965_1_1)

3. L-Aspartate:2-oxoglutarate aminotransferase
   L-arogenate + oxaloacetate <=> prephenate + L-aspartate  (cytosol)
   Genes: (C_australica_Contig_10406_1_1 and C_australica_Contig_992_4_1) or (C_australica_Contig_51_8_2)

4. L-arogenate:2-oxoglutarate aminotransferase
   L-arogenate + 2-oxoglutarate <=> prephenate + L-glutamate  (cytosol)
   Genes: (C_australica_Contig_10406_1_1 and C_australica_Contig_992_4_1) or (C_australica_Contig_51_8_2)

Genes: C_australica_Contig_336_14_1, C_australica_Contig_1284_6_2, C_australica_Contig_3185_3_1, C_australica_Contig_4213_1_1, C_australica_Contig_133_19_12, C_australica_Contig_2285_3_1, C_australica_Contig_20965_1_1, C_australica_Contig_10406_1_1, C_australica_Contig_992_4_1, C_australica_Contig_51_8_2